Dimethylallyl diphosphate biosynthesis in Pseudomonas asplenii

Class: Isoprenoid biosynthesis. Proteins placed by automatic annotation (unreviewed entries).

Sub-pathway: dimethylallyl diphosphate from (2E)-4-hydroxy-3-methylbutenyl diphosphate
Step 1 of 1: 4-hydroxy-3-methylbut-2-enyl diphosphate reductase (EC 1.17.7.4). Genes: ispH (PF66_04399, A0A0M9GEM0), ispH (SAMN05216598_0610, A0A1H1PNK5)
  isopentenyl diphosphate + 2 oxidized [2Fe-2S]-[ferredoxin] + H2O = (2E)-4-hydroxy-3-methylbut-2-enyl diphosphate + 2 reduced [2Fe-2S]-[ferredoxin] + 2 H(+) [RHEA:24488]
  dimethylallyl diphosphate + 2 oxidized [2Fe-2S]-[ferredoxin] + H2O = (2E)-4-hydroxy-3-methylbut-2-enyl diphosphate + 2 reduced [2Fe-2S]-[ferredoxin] + 2 H(+) [RHEA:24825]

Sub-pathway: dimethylallyl diphosphate from isopentenyl diphosphate
Step 1 of 1: isopentenyl-diphosphate Delta-isomerase (EC 5.3.3.2). Genes: idi (PF66_05914, A0A0M9GCD7), idi (SAMN05216598_4344, A0A1H1YDH6)
  isopentenyl diphosphate = dimethylallyl diphosphate [RHEA:23284]
